L-histidine degradation into L-glutamate in Aerophototrophica crusticola

Class: Amino-acid degradation. Proteins placed by automatic annotation (unreviewed entries).

Sub-pathway: N-formimidoyl-L-glutamate from L-histidine
Step 1 of 3: histidine ammonia-lyase (EC 4.3.1.3). Genes: hutH (HHL28_13820, A0A858RAK9)
  L-histidine = trans-urocanate + NH4(+) [RHEA:21232]
Step 2 of 3: urocanate hydratase (EC 4.2.1.49). Genes: hutU (HHL28_13830, A0A858R9I6)
  4-imidazolone-5-propanoate = trans-urocanate + H2O [RHEA:13101]
Step 3 of 3: imidazolonepropionase (EC 3.5.2.7). Genes: hutI (HHL28_13840, A0A858R8T3)
  4-imidazolone-5-propanoate + H2O = N-formimidoyl-L-glutamate [RHEA:23660]
